Organism: Flavobacterium limnosediminis JC2902. Proteins placed by automatic annotation (unreviewed entries).

Sub-pathway: thiamine phosphate from 4-amino-2-methyl-5-diphosphomethylpyrimidine and 4-methyl-5-(2-phosphoethyl)-thiazole
Step 1 of 1: thiamine phosphate synthase (EC 2.5.1.3). Genes: thiE (FLJC2902T_09790, V6SRW8)
  4-methyl-5-(2-phosphooxyethyl)-thiazole + 4-amino-2-methyl-5-(diphosphooxymethyl)pyrimidine + H(+) = thiamine phosphate + diphosphate [RHEA:22328]
  2-[(2R,5Z)-2-carboxy-4-methylthiazol-5(2H)-ylidene]ethyl phosphate + 4-amino-2-methyl-5-(diphosphooxymethyl)pyrimidine + 2 H(+) = thiamine phosphate + CO2 + diphosphate [RHEA:47844]
  2-(2-carboxy-4-methylthiazol-5-yl)ethyl phosphate + 4-amino-2-methyl-5-(diphosphooxymethyl)pyrimidine + 2 H(+) = thiamine phosphate + CO2 + diphosphate [RHEA:47848]

Sub-pathway: thiamine diphosphate from thiamine phosphate
Step 1 of 1: thiamine-phosphate kinase (EC 2.7.4.16). Genes: thiL (FLJC2902T_03100, V6SUH9)
  thiamine phosphate + ATP = thiamine diphosphate + ADP [RHEA:15913]

Not placed at a step:
Member: phosphomethylpyrimidine synthase (EC 4.1.99.17). Genes: thiC (FLJC2902T_09760, V6SR53)
  5-amino-1-(5-phospho-beta-D-ribosyl)imidazole + S-adenosyl-L-methionine = 4-amino-2-methyl-5-(phosphooxymethyl)pyrimidine + CO + 5'-deoxyadenosine + formate + L-methionine + 3 H(+) [RHEA:24840]
Member: thiazole synthase (EC 2.8.1.10). Genes: FLJC2902T_09800 (V6SQH4)
  [ThiS sulfur-carrier protein]-C-terminal-Gly-aminoethanethioate + 2-iminoacetate + 1-deoxy-D-xylulose 5-phosphate = [ThiS sulfur-carrier protein]-C-terminal Gly-Gly + 2-[(2R,5Z)-2-carboxy-4-methylthiazol-5(2H)-ylidene]ethyl phosphate + 2 H2O + H(+) [RHEA:26297]

Pathway: thiamine diphosphate biosynthesis (cofactor biosynthesis) in Flavobacterium limnosediminis JC2902.
